Reactions with no subsystem in Saccharomyces cerevisiae S288C (part 20 of 34)
Subsystem of ecMitoYeast_batch_w_carriers (mitoYeast-GEM), a genome-scale metabolic model of Saccharomyces cerevisiae S288C. It holds 4794 reactions and 1182 genes.

- 1.5347e-05 holo_prot_P25612 + pmet_r_4175_REV -> NAD + 3-chlorobenzyl alcohol in the cytoplasm. Putative aryl-alcohol dehydrogenase AAD3 (EC 1.1.1.-) (reversible) (No1), encoded by AAD3 [YCR107W].
- NAD + 3-chlorobenzyl alcohol -> pmet_r_4175 in the cytoplasm. Putative aryl-alcohol dehydrogenase AAD3 (EC 1.1.1.-) (arm), encoded by AAD3 [YCR107W] or AAD4 [YDL243C] or AAD10 [YJR155W] or AAD14 [YNL331C] or AAD15 [YOL165C] or YPL088W.
- 2.3304e-08 holo_prot_Q07747 + pmet_r_4175 -> H+ + NADH + 3-chlorobenzaldehyde in the cytoplasm. Putative aryl-alcohol dehydrogenase AAD3 (EC 1.1.1.-) (No2), encoded by AAD4 [YDL243C].
- 2.3304e-08 holo_prot_P47182 + pmet_r_4175 -> H+ + NADH + 3-chlorobenzaldehyde in the cytoplasm. Putative aryl-alcohol dehydrogenase AAD3 (EC 1.1.1.-) (No3), encoded by AAD10 [YJR155W].
- 2.3304e-08 holo_prot_P42884 + pmet_r_4175 -> H+ + NADH + 3-chlorobenzaldehyde in the cytoplasm. Putative aryl-alcohol dehydrogenase AAD3 (EC 1.1.1.-) (No4), encoded by AAD14 [YNL331C].
- 2.3304e-08 holo_prot_Q08361 + pmet_r_4175 -> H+ + NADH + 3-chlorobenzaldehyde in the cytoplasm. Putative aryl-alcohol dehydrogenase AAD3 (EC 1.1.1.-) (No5), encoded by AAD15 [YOL165C].
- 2.3304e-08 holo_prot_Q02895 + pmet_r_4175 -> H+ + NADH + 3-chlorobenzaldehyde in the cytoplasm. Putative aryl-alcohol dehydrogenase AAD3 (EC 1.1.1.-) (No6), encoded by YPL088W.
- 1.5347e-05 holo_prot_Q07747 + pmet_r_4175_REV -> NAD + 3-chlorobenzyl alcohol in the cytoplasm. Putative aryl-alcohol dehydrogenase AAD3 (EC 1.1.1.-) (reversible) (No2), encoded by AAD4 [YDL243C].
- 1.5347e-05 holo_prot_P47182 + pmet_r_4175_REV -> NAD + 3-chlorobenzyl alcohol in the cytoplasm. Putative aryl-alcohol dehydrogenase AAD3 (EC 1.1.1.-) (reversible) (No3), encoded by AAD10 [YJR155W].
- 1.5347e-05 holo_prot_P42884 + pmet_r_4175_REV -> NAD + 3-chlorobenzyl alcohol in the cytoplasm. Putative aryl-alcohol dehydrogenase AAD3 (EC 1.1.1.-) (reversible) (No4), encoded by AAD14 [YNL331C].
- 1.5347e-05 holo_prot_Q08361 + pmet_r_4175_REV -> NAD + 3-chlorobenzyl alcohol in the cytoplasm. Putative aryl-alcohol dehydrogenase AAD3 (EC 1.1.1.-) (reversible) (No5), encoded by AAD15 [YOL165C].
- 1.5347e-05 holo_prot_Q02895 + pmet_r_4175_REV -> NAD + 3-chlorobenzyl alcohol in the cytoplasm. Putative aryl-alcohol dehydrogenase AAD3 (EC 1.1.1.-) (reversible) (No6), encoded by YPL088W.
- 2.3304e-08 holo_prot_P25612 + pmet_r_4176 -> H+ + NADH + 3-hydroxybenzaldehyde in the cytoplasm. Putative aryl-alcohol dehydrogenase AAD3 (EC 1.1.1.-) (No1), encoded by AAD3 [YCR107W].
- H+ + NADH + 3-hydroxybenzaldehyde -> pmet_r_4176_REV in the cytoplasm. Putative aryl-alcohol dehydrogenase AAD3 (EC 1.1.1.-) (reversible) (arm), encoded by AAD3 [YCR107W] or AAD4 [YDL243C] or AAD10 [YJR155W] or AAD14 [YNL331C] or AAD15 [YOL165C] or YPL088W.
- 1.5347e-05 holo_prot_P25612 + pmet_r_4176_REV -> NAD + 3-hydroxybenzyl alcohol in the cytoplasm. Putative aryl-alcohol dehydrogenase AAD3 (EC 1.1.1.-) (reversible) (No1), encoded by AAD3 [YCR107W].
- NAD + 3-hydroxybenzyl alcohol -> pmet_r_4176 in the cytoplasm. Putative aryl-alcohol dehydrogenase AAD3 (EC 1.1.1.-) (arm), encoded by AAD3 [YCR107W] or AAD4 [YDL243C] or AAD10 [YJR155W] or AAD14 [YNL331C] or AAD15 [YOL165C] or YPL088W.
- 2.3304e-08 holo_prot_Q07747 + pmet_r_4176 -> H+ + NADH + 3-hydroxybenzaldehyde in the cytoplasm. Putative aryl-alcohol dehydrogenase AAD3 (EC 1.1.1.-) (No2), encoded by AAD4 [YDL243C].
- 2.3304e-08 holo_prot_P47182 + pmet_r_4176 -> H+ + NADH + 3-hydroxybenzaldehyde in the cytoplasm. Putative aryl-alcohol dehydrogenase AAD3 (EC 1.1.1.-) (No3), encoded by AAD10 [YJR155W].
- 2.3304e-08 holo_prot_P42884 + pmet_r_4176 -> H+ + NADH + 3-hydroxybenzaldehyde in the cytoplasm. Putative aryl-alcohol dehydrogenase AAD3 (EC 1.1.1.-) (No4), encoded by AAD14 [YNL331C].
- 2.3304e-08 holo_prot_Q08361 + pmet_r_4176 -> H+ + NADH + 3-hydroxybenzaldehyde in the cytoplasm. Putative aryl-alcohol dehydrogenase AAD3 (EC 1.1.1.-) (No5), encoded by AAD15 [YOL165C].
- 2.3304e-08 holo_prot_Q02895 + pmet_r_4176 -> H+ + NADH + 3-hydroxybenzaldehyde in the cytoplasm. Putative aryl-alcohol dehydrogenase AAD3 (EC 1.1.1.-) (No6), encoded by YPL088W.
- 1.5347e-05 holo_prot_Q07747 + pmet_r_4176_REV -> NAD + 3-hydroxybenzyl alcohol in the cytoplasm. Putative aryl-alcohol dehydrogenase AAD3 (EC 1.1.1.-) (reversible) (No2), encoded by AAD4 [YDL243C].
- 1.5347e-05 holo_prot_P47182 + pmet_r_4176_REV -> NAD + 3-hydroxybenzyl alcohol in the cytoplasm. Putative aryl-alcohol dehydrogenase AAD3 (EC 1.1.1.-) (reversible) (No3), encoded by AAD10 [YJR155W].
- 1.5347e-05 holo_prot_P42884 + pmet_r_4176_REV -> NAD + 3-hydroxybenzyl alcohol in the cytoplasm. Putative aryl-alcohol dehydrogenase AAD3 (EC 1.1.1.-) (reversible) (No4), encoded by AAD14 [YNL331C].
- 1.5347e-05 holo_prot_Q08361 + pmet_r_4176_REV -> NAD + 3-hydroxybenzyl alcohol in the cytoplasm. Putative aryl-alcohol dehydrogenase AAD3 (EC 1.1.1.-) (reversible) (No5), encoded by AAD15 [YOL165C].
- 1.5347e-05 holo_prot_Q02895 + pmet_r_4176_REV -> NAD + 3-hydroxybenzyl alcohol in the cytoplasm. Putative aryl-alcohol dehydrogenase AAD3 (EC 1.1.1.-) (reversible) (No6), encoded by YPL088W.
- 2.3304e-08 holo_prot_P25612 + pmet_r_4177 -> H+ + NADH + 3-methylbenzaldehyde in the cytoplasm. Putative aryl-alcohol dehydrogenase AAD3 (EC 1.1.1.-) (No1), encoded by AAD3 [YCR107W].
- H+ + NADH + 3-methylbenzaldehyde -> pmet_r_4177_REV in the cytoplasm. Putative aryl-alcohol dehydrogenase AAD3 (EC 1.1.1.-) (reversible) (arm), encoded by AAD3 [YCR107W] or AAD4 [YDL243C] or AAD10 [YJR155W] or AAD14 [YNL331C] or AAD15 [YOL165C] or YPL088W.
- 1.5347e-05 holo_prot_P25612 + pmet_r_4177_REV -> NAD + 3-methylbenzyl alcohol in the cytoplasm. Putative aryl-alcohol dehydrogenase AAD3 (EC 1.1.1.-) (reversible) (No1), encoded by AAD3 [YCR107W].
- NAD + 3-methylbenzyl alcohol -> pmet_r_4177 in the cytoplasm. Putative aryl-alcohol dehydrogenase AAD3 (EC 1.1.1.-) (arm), encoded by AAD3 [YCR107W] or AAD4 [YDL243C] or AAD10 [YJR155W] or AAD14 [YNL331C] or AAD15 [YOL165C] or YPL088W.
- 2.3304e-08 holo_prot_Q07747 + pmet_r_4177 -> H+ + NADH + 3-methylbenzaldehyde in the cytoplasm. Putative aryl-alcohol dehydrogenase AAD3 (EC 1.1.1.-) (No2), encoded by AAD4 [YDL243C].
- 2.3304e-08 holo_prot_P47182 + pmet_r_4177 -> H+ + NADH + 3-methylbenzaldehyde in the cytoplasm. Putative aryl-alcohol dehydrogenase AAD3 (EC 1.1.1.-) (No3), encoded by AAD10 [YJR155W].
- 2.3304e-08 holo_prot_P42884 + pmet_r_4177 -> H+ + NADH + 3-methylbenzaldehyde in the cytoplasm. Putative aryl-alcohol dehydrogenase AAD3 (EC 1.1.1.-) (No4), encoded by AAD14 [YNL331C].
- 2.3304e-08 holo_prot_Q08361 + pmet_r_4177 -> H+ + NADH + 3-methylbenzaldehyde in the cytoplasm. Putative aryl-alcohol dehydrogenase AAD3 (EC 1.1.1.-) (No5), encoded by AAD15 [YOL165C].
- 2.3304e-08 holo_prot_Q02895 + pmet_r_4177 -> H+ + NADH + 3-methylbenzaldehyde in the cytoplasm. Putative aryl-alcohol dehydrogenase AAD3 (EC 1.1.1.-) (No6), encoded by YPL088W.
- 1.5347e-05 holo_prot_Q07747 + pmet_r_4177_REV -> NAD + 3-methylbenzyl alcohol in the cytoplasm. Putative aryl-alcohol dehydrogenase AAD3 (EC 1.1.1.-) (reversible) (No2), encoded by AAD4 [YDL243C].
- 1.5347e-05 holo_prot_P47182 + pmet_r_4177_REV -> NAD + 3-methylbenzyl alcohol in the cytoplasm. Putative aryl-alcohol dehydrogenase AAD3 (EC 1.1.1.-) (reversible) (No3), encoded by AAD10 [YJR155W].
- 1.5347e-05 holo_prot_P42884 + pmet_r_4177_REV -> NAD + 3-methylbenzyl alcohol in the cytoplasm. Putative aryl-alcohol dehydrogenase AAD3 (EC 1.1.1.-) (reversible) (No4), encoded by AAD14 [YNL331C].
- 1.5347e-05 holo_prot_Q08361 + pmet_r_4177_REV -> NAD + 3-methylbenzyl alcohol in the cytoplasm. Putative aryl-alcohol dehydrogenase AAD3 (EC 1.1.1.-) (reversible) (No5), encoded by AAD15 [YOL165C].
- 1.5347e-05 holo_prot_Q02895 + pmet_r_4177_REV -> NAD + 3-methylbenzyl alcohol in the cytoplasm. Putative aryl-alcohol dehydrogenase AAD3 (EC 1.1.1.-) (reversible) (No6), encoded by YPL088W.
- 1.929e-06 holo_prot_P25612 + pmet_r_4178 -> H+ + NADH + p-cumic aldehyde in the cytoplasm. Putative aryl-alcohol dehydrogenase AAD3 (EC 1.1.1.-) (No1), encoded by AAD3 [YCR107W].
- H+ + NADH + p-cumic aldehyde -> pmet_r_4178_REV in the cytoplasm. Putative aryl-alcohol dehydrogenase AAD3 (EC 1.1.1.-) (reversible) (arm), encoded by AAD3 [YCR107W] or AAD4 [YDL243C] or AAD10 [YJR155W] or AAD14 [YNL331C] or AAD15 [YOL165C] or YPL088W.
- 1.5347e-05 holo_prot_P25612 + pmet_r_4178_REV -> NAD + 4-isopropylbenzyl alcohol in the cytoplasm. Putative aryl-alcohol dehydrogenase AAD3 (EC 1.1.1.-) (reversible) (No1), encoded by AAD3 [YCR107W].
- NAD + 4-isopropylbenzyl alcohol -> pmet_r_4178 in the cytoplasm. Putative aryl-alcohol dehydrogenase AAD3 (EC 1.1.1.-) (arm), encoded by AAD3 [YCR107W] or AAD4 [YDL243C] or AAD10 [YJR155W] or AAD14 [YNL331C] or AAD15 [YOL165C] or YPL088W.
- 1.929e-06 holo_prot_Q07747 + pmet_r_4178 -> H+ + NADH + p-cumic aldehyde in the cytoplasm. Putative aryl-alcohol dehydrogenase AAD3 (EC 1.1.1.-) (No2), encoded by AAD4 [YDL243C].
- 1.929e-06 holo_prot_P47182 + pmet_r_4178 -> H+ + NADH + p-cumic aldehyde in the cytoplasm. Putative aryl-alcohol dehydrogenase AAD3 (EC 1.1.1.-) (No3), encoded by AAD10 [YJR155W].
- 1.929e-06 holo_prot_P42884 + pmet_r_4178 -> H+ + NADH + p-cumic aldehyde in the cytoplasm. Putative aryl-alcohol dehydrogenase AAD3 (EC 1.1.1.-) (No4), encoded by AAD14 [YNL331C].
- 1.929e-06 holo_prot_Q08361 + pmet_r_4178 -> H+ + NADH + p-cumic aldehyde in the cytoplasm. Putative aryl-alcohol dehydrogenase AAD3 (EC 1.1.1.-) (No5), encoded by AAD15 [YOL165C].
- 1.929e-06 holo_prot_Q02895 + pmet_r_4178 -> H+ + NADH + p-cumic aldehyde in the cytoplasm. Putative aryl-alcohol dehydrogenase AAD3 (EC 1.1.1.-) (No6), encoded by YPL088W.
- 1.5347e-05 holo_prot_Q07747 + pmet_r_4178_REV -> NAD + 4-isopropylbenzyl alcohol in the cytoplasm. Putative aryl-alcohol dehydrogenase AAD3 (EC 1.1.1.-) (reversible) (No2), encoded by AAD4 [YDL243C].
- 1.5347e-05 holo_prot_P47182 + pmet_r_4178_REV -> NAD + 4-isopropylbenzyl alcohol in the cytoplasm. Putative aryl-alcohol dehydrogenase AAD3 (EC 1.1.1.-) (reversible) (No3), encoded by AAD10 [YJR155W].
- 1.5347e-05 holo_prot_P42884 + pmet_r_4178_REV -> NAD + 4-isopropylbenzyl alcohol in the cytoplasm. Putative aryl-alcohol dehydrogenase AAD3 (EC 1.1.1.-) (reversible) (No4), encoded by AAD14 [YNL331C].
- 1.5347e-05 holo_prot_Q08361 + pmet_r_4178_REV -> NAD + 4-isopropylbenzyl alcohol in the cytoplasm. Putative aryl-alcohol dehydrogenase AAD3 (EC 1.1.1.-) (reversible) (No5), encoded by AAD15 [YOL165C].
- 1.5347e-05 holo_prot_Q02895 + pmet_r_4178_REV -> NAD + 4-isopropylbenzyl alcohol in the cytoplasm. Putative aryl-alcohol dehydrogenase AAD3 (EC 1.1.1.-) (reversible) (No6), encoded by YPL088W.
- 2.3304e-08 holo_prot_P25612 + pmet_r_4179 -> H+ + NADH + 4-methylbenzaldehyde in the cytoplasm. Putative aryl-alcohol dehydrogenase AAD3 (EC 1.1.1.-) (No1), encoded by AAD3 [YCR107W].
- H+ + NADH + 4-methylbenzaldehyde -> pmet_r_4179_REV in the cytoplasm. Putative aryl-alcohol dehydrogenase AAD3 (EC 1.1.1.-) (reversible) (arm), encoded by AAD3 [YCR107W] or AAD4 [YDL243C] or AAD10 [YJR155W] or AAD14 [YNL331C] or AAD15 [YOL165C] or YPL088W.
- 1.5347e-05 holo_prot_P25612 + pmet_r_4179_REV -> NAD + 4-methylbenzyl alcohol in the cytoplasm. Putative aryl-alcohol dehydrogenase AAD3 (EC 1.1.1.-) (reversible) (No1), encoded by AAD3 [YCR107W].
- NAD + 4-methylbenzyl alcohol -> pmet_r_4179 in the cytoplasm. Putative aryl-alcohol dehydrogenase AAD3 (EC 1.1.1.-) (arm), encoded by AAD3 [YCR107W] or AAD4 [YDL243C] or AAD10 [YJR155W] or AAD14 [YNL331C] or AAD15 [YOL165C] or YPL088W.
- 2.3304e-08 holo_prot_Q07747 + pmet_r_4179 -> H+ + NADH + 4-methylbenzaldehyde in the cytoplasm. Putative aryl-alcohol dehydrogenase AAD3 (EC 1.1.1.-) (No2), encoded by AAD4 [YDL243C].
- 2.3304e-08 holo_prot_P47182 + pmet_r_4179 -> H+ + NADH + 4-methylbenzaldehyde in the cytoplasm. Putative aryl-alcohol dehydrogenase AAD3 (EC 1.1.1.-) (No3), encoded by AAD10 [YJR155W].
- 2.3304e-08 holo_prot_P42884 + pmet_r_4179 -> H+ + NADH + 4-methylbenzaldehyde in the cytoplasm. Putative aryl-alcohol dehydrogenase AAD3 (EC 1.1.1.-) (No4), encoded by AAD14 [YNL331C].
- 2.3304e-08 holo_prot_Q08361 + pmet_r_4179 -> H+ + NADH + 4-methylbenzaldehyde in the cytoplasm. Putative aryl-alcohol dehydrogenase AAD3 (EC 1.1.1.-) (No5), encoded by AAD15 [YOL165C].
- 2.3304e-08 holo_prot_Q02895 + pmet_r_4179 -> H+ + NADH + 4-methylbenzaldehyde in the cytoplasm. Putative aryl-alcohol dehydrogenase AAD3 (EC 1.1.1.-) (No6), encoded by YPL088W.
- 1.5347e-05 holo_prot_Q07747 + pmet_r_4179_REV -> NAD + 4-methylbenzyl alcohol in the cytoplasm. Putative aryl-alcohol dehydrogenase AAD3 (EC 1.1.1.-) (reversible) (No2), encoded by AAD4 [YDL243C].
- 1.5347e-05 holo_prot_P47182 + pmet_r_4179_REV -> NAD + 4-methylbenzyl alcohol in the cytoplasm. Putative aryl-alcohol dehydrogenase AAD3 (EC 1.1.1.-) (reversible) (No3), encoded by AAD10 [YJR155W].
- 1.5347e-05 holo_prot_P42884 + pmet_r_4179_REV -> NAD + 4-methylbenzyl alcohol in the cytoplasm. Putative aryl-alcohol dehydrogenase AAD3 (EC 1.1.1.-) (reversible) (No4), encoded by AAD14 [YNL331C].
- 1.5347e-05 holo_prot_Q08361 + pmet_r_4179_REV -> NAD + 4-methylbenzyl alcohol in the cytoplasm. Putative aryl-alcohol dehydrogenase AAD3 (EC 1.1.1.-) (reversible) (No5), encoded by AAD15 [YOL165C].
- 1.5347e-05 holo_prot_Q02895 + pmet_r_4179_REV -> NAD + 4-methylbenzyl alcohol in the cytoplasm. Putative aryl-alcohol dehydrogenase AAD3 (EC 1.1.1.-) (reversible) (No6), encoded by YPL088W.
- 3.0967e-06 holo_prot_P25612 + pmet_r_4180 -> H+ + NADH + benzaldehyde in the cytoplasm. Benzyl alcohol:NAD+ oxidoreductase (No1), encoded by AAD3 [YCR107W].
- H+ + NADH + benzaldehyde -> pmet_r_4180_REV in the cytoplasm. Benzyl alcohol:NAD+ oxidoreductase (reversible) (arm), encoded by AAD3 [YCR107W] or AAD4 [YDL243C] or AAD10 [YJR155W] or AAD14 [YNL331C] or AAD15 [YOL165C] or YPL088W.
- 5.1062e-06 holo_prot_P25612 + pmet_r_4180_REV -> NAD + benzyl alcohol in the cytoplasm. Benzyl alcohol:NAD+ oxidoreductase (reversible) (No1), encoded by AAD3 [YCR107W].
- NAD + benzyl alcohol -> pmet_r_4180 in the cytoplasm. Benzyl alcohol:NAD+ oxidoreductase (arm), encoded by AAD3 [YCR107W] or AAD4 [YDL243C] or AAD10 [YJR155W] or AAD14 [YNL331C] or AAD15 [YOL165C] or YPL088W.
- 3.0967e-06 holo_prot_Q07747 + pmet_r_4180 -> H+ + NADH + benzaldehyde in the cytoplasm. Benzyl alcohol:NAD+ oxidoreductase (No2), encoded by AAD4 [YDL243C].
- 3.0967e-06 holo_prot_P47182 + pmet_r_4180 -> H+ + NADH + benzaldehyde in the cytoplasm. Benzyl alcohol:NAD+ oxidoreductase (No3), encoded by AAD10 [YJR155W].
- 3.0967e-06 holo_prot_P42884 + pmet_r_4180 -> H+ + NADH + benzaldehyde in the cytoplasm. Benzyl alcohol:NAD+ oxidoreductase (No4), encoded by AAD14 [YNL331C].
- 3.0967e-06 holo_prot_Q08361 + pmet_r_4180 -> H+ + NADH + benzaldehyde in the cytoplasm. Benzyl alcohol:NAD+ oxidoreductase (No5), encoded by AAD15 [YOL165C].
- 3.0967e-06 holo_prot_Q02895 + pmet_r_4180 -> H+ + NADH + benzaldehyde in the cytoplasm. Benzyl alcohol:NAD+ oxidoreductase (No6), encoded by YPL088W.
- 5.1062e-06 holo_prot_Q07747 + pmet_r_4180_REV -> NAD + benzyl alcohol in the cytoplasm. Benzyl alcohol:NAD+ oxidoreductase (reversible) (No2), encoded by AAD4 [YDL243C].
- 5.1062e-06 holo_prot_P47182 + pmet_r_4180_REV -> NAD + benzyl alcohol in the cytoplasm. Benzyl alcohol:NAD+ oxidoreductase (reversible) (No3), encoded by AAD10 [YJR155W].
- 5.1062e-06 holo_prot_P42884 + pmet_r_4180_REV -> NAD + benzyl alcohol in the cytoplasm. Benzyl alcohol:NAD+ oxidoreductase (reversible) (No4), encoded by AAD14 [YNL331C].
- 5.1062e-06 holo_prot_Q08361 + pmet_r_4180_REV -> NAD + benzyl alcohol in the cytoplasm. Benzyl alcohol:NAD+ oxidoreductase (reversible) (No5), encoded by AAD15 [YOL165C].
- 5.1062e-06 holo_prot_Q02895 + pmet_r_4180_REV -> NAD + benzyl alcohol in the cytoplasm. Benzyl alcohol:NAD+ oxidoreductase (reversible) (No6), encoded by YPL088W.
- 71.6121 prot_pool -> holo_prot_P25628 in the cytoplasm. draw_prot_P25628, encoded by ARE1 [YCR048W].
- 58.4344 prot_pool -> holo_prot_P25641 in the cytoplasm. draw_prot_P25641, encoded by ATG15 [YCR068W].
- 61.5796 prot_pool -> holo_prot_P26263 in the cytoplasm. draw_prot_P26263, encoded by PDC6 [YGR087C].
- 25.1937 prot_pool -> holo_prot_P26364 in the cytoplasm. draw_prot_P26364, encoded by ADK2 [YER170W].
- 124.14 prot_pool -> holo_prot_P26637 in the cytoplasm. draw_prot_P26637, encoded by CDC60 [YPL160W].
- 50.8354 prot_pool -> holo_prot_P26725 in the cytoplasm. draw_prot_P26725, encoded by YUR1 [YJL139C].
- 80.078 prot_pool -> holo_prot_P27472 in the cytoplasm. draw_prot_P27472, encoded by GSY2 [YLR258W].
- 56.2957 prot_pool -> holo_prot_P27515 in the cytoplasm. draw_prot_P27515, encoded by URK1 [YNR012W].
- 34.603 prot_pool -> holo_prot_P27616 in the cytoplasm. draw_prot_P27616, encoded by ADE1 [YAR015W].
- 36.3305 prot_pool -> holo_prot_P27680 in the cytoplasm. draw_prot_P27680, encoded by COQ3 [YOL096C].
- 56.741 prot_pool -> holo_prot_P27697 in the cytoplasm. draw_prot_P27697, encoded by COQ8 [YGL119W].
- 44.7299 prot_pool -> holo_prot_P27796 in the cytoplasm. draw_prot_P27796, encoded by POT1 [YIL160C].
- 51.386 prot_pool -> holo_prot_P27809 in the cytoplasm. draw_prot_P27809, encoded by KRE2 [YDR483W].
- 46.0215 prot_pool -> holo_prot_P27810 in the cytoplasm. draw_prot_P27810, encoded by KTR1 [YOR099W].
- 35.5721 prot_pool -> holo_prot_P28239 in the cytoplasm. draw_prot_P28239, encoded by PPA2 [YMR267W].
- 62.4082 prot_pool -> holo_prot_P28240 in the cytoplasm. draw_prot_P28240, encoded by ICL1 [YER065C].
- 39.739 prot_pool -> holo_prot_P28241 in the cytoplasm. draw_prot_P28241, encoded by IDH2 [YOR136W].
- 34.8004 prot_pool -> holo_prot_P28272 in the cytoplasm. draw_prot_P28272, encoded by URA1 [YKL216W].
- 140.426 prot_pool -> holo_prot_P28273 in the cytoplasm. draw_prot_P28273, encoded by OXP1 [YKL215C].
- 64.7095 prot_pool -> holo_prot_P28274 in the cytoplasm. draw_prot_P28274, encoded by URA7 [YBL039C].
- 35.5622 prot_pool -> holo_prot_P28321 in the cytoplasm. draw_prot_P28321, encoded by YJU3 [YKL094W].
- 48.9915 prot_pool -> holo_prot_P28496 in the cytoplasm. draw_prot_P28496, encoded by LAC1 [YKL008C].
- 40.8379 prot_pool -> holo_prot_P28777 in the cytoplasm. draw_prot_P28777, encoded by ARO2 [YGL148W].
- 36.6743 prot_pool -> holo_prot_P28789 in the cytoplasm. draw_prot_P28789, encoded by HEM3 [YDL205C].
- 56.2877 prot_pool -> holo_prot_P28817 in the cytoplasm. draw_prot_P28817, encoded by EHD3 [YDR036C].
- 39.3236 prot_pool -> holo_prot_P28834 in the cytoplasm. draw_prot_P28834, encoded by IDH1 [YNL037C].
- 59.0141 prot_pool -> holo_prot_P29029 in the cytoplasm. draw_prot_P29029, encoded by CTS1 [YLR286C].
- 3.3283e-06 holo_prot_P29029 + pmet_r_4331 -> N-Acetyl-D-glucosamine in the cytoplasm. [1,4-(N-Acetyl-beta-D-glucosaminyl)]n glycanohydrolase (No2), encoded by CTS1 [YLR286C].
- N-Acetyl-D-glucosamine -> pmet_r_4331_REV in the cytoplasm. [1,4-(N-Acetyl-beta-D-glucosaminyl)]n glycanohydrolase (reversible) (arm), encoded by CTS2 [YDR371W] or CTS1 [YLR286C].
- 0.00021368 holo_prot_Q06350 + pmet_r_4331_REV -> chitin + H2O in the cytoplasm. [1,4-(N-Acetyl-beta-D-glucosaminyl)]n glycanohydrolase (reversible) (No1), encoded by CTS2 [YDR371W].
- chitin + H2O -> pmet_r_4331 in the cytoplasm. [1,4-(N-Acetyl-beta-D-glucosaminyl)]n glycanohydrolase (arm), encoded by CTS2 [YDR371W] or CTS1 [YLR286C].
- 3.3283e-06 holo_prot_Q06350 + pmet_r_4331 -> N-Acetyl-D-glucosamine in the cytoplasm. [1,4-(N-Acetyl-beta-D-glucosaminyl)]n glycanohydrolase (No1), encoded by CTS2 [YDR371W].
- 0.00021368 holo_prot_P29029 + pmet_r_4331_REV -> chitin + H2O in the cytoplasm. [1,4-(N-Acetyl-beta-D-glucosaminyl)]n glycanohydrolase (reversible) (No2), encoded by CTS1 [YLR286C].
- 131.6 prot_pool -> holo_prot_P29465 in the cytoplasm. draw_prot_P29465, encoded by CHS3 [YBR023C].
- 34.2377 prot_pool -> holo_prot_P29509 in the cytoplasm. draw_prot_P29509, encoded by TRR1 [YDR353W].
- holo_prot_P29509 [cytoplasm] + 0.00497222 holo_prot_P07213 [mitochondrial outer membrane] + 0.00994444 holo_prot_P23644 [mitochondrial outer membrane] + 0.00994444 holo_prot_P33448 [mitochondrial outer membrane] + 0.00497222 holo_prot_P35180 [mitochondrial outer membrane] + 0.00994444 holo_prot_P49334 [mitochondrial outer membrane] + 0.00994444 holo_prot_P53507 [mitochondrial outer membrane] + 0.00994444 holo_prot_P80967 [mitochondrial outer membrane] -> holo prot P29509 [mitochondrial intermembrane space]. holo_prot_P29509 translocation, no gene assigned.
- 37.5074 prot_pool -> holo_prot_P29703 in the cytoplasm. draw_prot_P29703, encoded by RAM2 [YKL019W].
- 51.7193 prot_pool -> holo_prot_P29704 in the cytoplasm. draw_prot_P29704, encoded by ERG9 [YHR190W].
- 48.1883 prot_pool -> holo_prot_P29952 in the cytoplasm. draw_prot_P29952, encoded by PMI40 [YER003C].
- 24.8103 prot_pool -> holo_prot_P30402 in the cytoplasm. draw_prot_P30402, encoded by URA10 [YMR271C].
- 77.8653 prot_pool -> holo_prot_P30624 in the cytoplasm. draw_prot_P30624, encoded by FAA1 [YOR317W].
- 72.565 prot_pool -> holo_prot_P30777 in the cytoplasm. draw_prot_P30777, encoded by GPI10 [YGL142C].
- 19.8094 prot_pool -> holo_prot_P30902 in the cytoplasm. draw_prot_P30902, encoded by ATP7 [YKL016C].
- 62.7905 prot_pool -> holo_prot_P30952 in the cytoplasm. draw_prot_P30952, encoded by MLS1 [YNL117W].
- 50.8882 prot_pool -> holo_prot_P31115 in the cytoplasm. draw_prot_P31115, encoded by DEG1 [YFL001W].
- 38.5016 prot_pool -> holo_prot_P31116 in the cytoplasm. draw_prot_P31116, encoded by HOM6 [YJR139C].
- 42.5416 prot_pool -> holo_prot_P31373 in the cytoplasm. draw_prot_P31373, encoded by CYS3 [YAL012W].
- 86.8689 prot_pool -> holo_prot_P31382 in the cytoplasm. draw_prot_P31382, encoded by PMT2 [YAL023C].
- 44.1879 prot_pool -> holo_prot_P31412 in the cytoplasm. draw_prot_P31412, encoded by VMA5 [YKL080W].
- 102.975 prot_pool -> holo_prot_P31688 in the cytoplasm. draw_prot_P31688, encoded by TPS2 [YDR074W].
- 55.1551 prot_pool -> holo_prot_P31755 in the cytoplasm. draw_prot_P31755, encoded by OCH1 [YGL038C].
- 66.1276 prot_pool -> holo_prot_P32048 in the cytoplasm. draw_prot_P32048, encoded by MSK1 [YNL073W].
- 29.7468 prot_pool -> holo_prot_P32178 in the cytoplasm. draw_prot_P32178, encoded by ARO7 [YPR060C].
- 39.1489 prot_pool -> holo_prot_P32179 in the cytoplasm. draw_prot_P32179, encoded by MET22 [YOL064C].
- 79.8236 prot_pool -> holo_prot_P32190 in the cytoplasm. draw_prot_P32190, encoded by GUT1 [YHL032C].
- 72.3882 prot_pool -> holo_prot_P32191 in the cytoplasm. draw_prot_P32191, encoded by GUT2 [YIL155C].
- 30.1314 prot_pool -> holo_prot_P32263 in the cytoplasm. draw_prot_P32263, encoded by PRO3 [YER023W].
- 47.1616 prot_pool -> holo_prot_P32264 in the cytoplasm. draw_prot_P32264, encoded by PRO1 [YDR300C].
- 41.7656 prot_pool -> holo_prot_P32288 in the cytoplasm. draw_prot_P32288, encoded by GLN1 [YPR035W].
- 58.7114 prot_pool -> holo_prot_P32316 in the cytoplasm. draw_prot_P32316, encoded by ACH1 [YBL015W].
- 130.166 prot_pool -> apo_prot_P32327 in the cytoplasm. draw_prot_P32327, encoded by PYC2 [YBR218C].
- 33.3753 prot_pool -> holo_prot_P32331 in the cytoplasm. draw_prot_P32331, encoded by YMC1 [YPR058W].
- 35.1526 prot_pool -> holo_prot_P32332 in the cytoplasm. draw_prot_P32332, encoded by OAC1 [YKL120W].
- 57.2491 prot_pool -> holo_prot_P32340 in the cytoplasm. draw_prot_P32340, encoded by NDI1 [YML120C].
- 41.3487 prot_pool -> holo_prot_P32347 in the cytoplasm. draw_prot_P32347, encoded by HEM12 [YDR047W].
- 24.8953 prot_pool -> holo_prot_P32352 in the cytoplasm. draw_prot_P32352, encoded by ERG2 [YMR202W].
- 42.7298 prot_pool -> holo_prot_P32353 in the cytoplasm. draw_prot_P32353, encoded by ERG3 [YLR056W].
- 85.8782 prot_pool -> holo_prot_P32356 in the cytoplasm. draw_prot_P32356, encoded by NTH1 [YDR001C].
- 51.2417 prot_pool -> holo_prot_P32363 in the cytoplasm. draw_prot_P32363, encoded by SPT14 [YPL175W].
- 39.7902 prot_pool -> holo_prot_P32366 in the cytoplasm. draw_prot_P32366, encoded by VMA6 [YLR447C].
- 71.1237 prot_pool -> holo_prot_P32368 in the cytoplasm. draw_prot_P32368, encoded by SAC1 [YKL212W].
- 50.1258 prot_pool -> holo_prot_P32375 in the cytoplasm. draw_prot_P32375, encoded by DAL1 [YIR027C].
- 44.1154 prot_pool -> holo_prot_P32377 in the cytoplasm. draw_prot_P32377, encoded by MVD1 [YNR043W].
- 41.0012 prot_pool -> holo_prot_P32378 in the cytoplasm. draw_prot_P32378, encoded by COQ2 [YNR041C].
- 100.546 prot_pool -> holo_prot_P32383 in the cytoplasm. draw_prot_P32383, encoded by PLC1 [YPL268W].
- 37.1858 prot_pool -> holo_prot_P32419 in the cytoplasm. draw_prot_P32419, encoded by MDH3 [YDL078C].
- 39.7487 prot_pool -> holo_prot_P32449 in the cytoplasm. draw_prot_P32449, encoded by ARO4 [YBR249C].
- 41.8838 prot_pool -> apo_prot_P32451 in the cytoplasm. draw_prot_P32451, encoded by BIO2 [YGR286C].
- 38.2248 prot_pool -> holo_prot_P32452 in the cytoplasm. draw_prot_P32452, encoded by PHA2 [YNL316C].
- 36.8509 prot_pool -> holo_prot_P32453 in the cytoplasm. draw_prot_P32453, encoded by ATP11 [YNL315C].
- 21.7264 prot_pool -> holo_prot_P32459 in the cytoplasm. draw_prot_P32459, encoded by DAL3 [YIR032C].
- 50.6149 prot_pool -> holo_prot_P32462 in the cytoplasm. draw_prot_P32462, encoded by ERG24 [YNL280C].
- 13.9426 prot_pool -> holo_prot_P32463 in the cytoplasm. draw_prot_P32463, encoded by ACP1 [YKL192C].
- 33.847 prot_pool -> holo_prot_P32469 in the cytoplasm. draw_prot_P32469, encoded by DPH5 [YLR172C].
- 40.0532 prot_pool -> holo_prot_P32473 in the cytoplasm. draw_prot_P32473, encoded by PDB1 [YBR221C].
- 55.1254 prot_pool -> holo_prot_P32476 in the cytoplasm. draw_prot_P32476, encoded by ERG1 [YGR175C].
- 78.2528 prot_pool -> holo_prot_P32477 in the cytoplasm. draw_prot_P32477, encoded by GSH1 [YJL101C].
- 201.83 prot_pool -> apo_prot_P32528 in the cytoplasm. draw_prot_P32528, encoded by DUR12 [YBR208C].
- 95.5278 prot_pool -> holo_prot_P32563 in the cytoplasm. draw_prot_P32563, encoded by VPH1 [YOR270C].
- 95.03 prot_pool -> holo_prot_P32567 in the cytoplasm. draw_prot_P32567, encoded by PAH1 [YMR165C].
- 31.1085 prot_pool -> holo_prot_P32573 in the cytoplasm. draw_prot_P32573, encoded by SPS19 [YNL202W].
- 46.5381 prot_pool -> holo_prot_P32579 in the cytoplasm. draw_prot_P32579, encoded by SUA5 [YGL169W].
- 56.0212 prot_pool -> holo_prot_P32582 in the cytoplasm. draw_prot_P32582, encoded by CYS4 [YGR155W].
- 27.8873 prot_pool -> holo_prot_P32584 in the cytoplasm. draw_prot_P32584, encoded by STE14 [YDR410C].
- 51.8088 prot_pool -> holo_prot_P32603 in the cytoplasm. draw_prot_P32603, encoded by SPR1 [YOR190W].
- 52.5943 prot_pool -> holo_prot_P32604 in the cytoplasm. draw_prot_P32604, encoded by FBP26 [YJL155C].
- 29.1937 prot_pool -> holo_prot_P32610 in the cytoplasm. draw_prot_P32610, encoded by VMA8 [YEL051W].
- 50.8435 prot_pool -> holo_prot_P32614 in the cytoplasm. draw_prot_P32614, encoded by FRD1 [YEL047C].
- 56.821 prot_pool -> holo_prot_P32621 in the cytoplasm. draw_prot_P32621, encoded by GDA1 [YEL042W].
- H2O [Golgi] + UDP [Golgi] + 7.2527e-08 holo_prot_P32621 [cytoplasm] -> H+ [Golgi] + phosphate [Golgi] + UMP [Golgi]. nucleoside diphosphatase (No1), encoded by GDA1 [YEL042W].
- GDP [Golgi] + H2O [Golgi] + 7.2527e-08 holo_prot_P32621 [cytoplasm] -> GMP [Golgi] + H+ [Golgi] + phosphate [Golgi]. nucleoside-diphosphatase (GDP), Golgi (No1), encoded by GDA1 [YEL042W].
- GDP-alpha-D-mannose [cytoplasm] + GMP [Golgi] -> GDP-alpha-D-mannose [Golgi] + GMP [cytoplasm]. GDP-mannose antiport, encoded by VRG4 [YGL225W].
- GDP-alpha-D-mannose [Golgi] -> GDP-alpha-D-mannose [cytoplasm]. GDP-alpha-D-mannose transport (reversible), encoded by VRG4 [YGL225W].
- GDP-alpha-D-mannose [cytoplasm] -> GDP-alpha-D-mannose [Golgi]. GDP-alpha-D-mannose transport, encoded by VRG4 [YGL225W].
- GDP-alpha-D-mannose + inositol-P-ceramide A (C24) -> pmet_r_0747 in the Golgi. MIPC synthase (arm), encoded by (CSG2 [YBR036C] and CSH1 [YBR161W]) or (CSG2 [YBR036C] and SUR1 [YPL057C]).
- 0.0029869 holo_prot_P35206 [cytoplasm] + 0.0029869 holo_prot_P38287 [cytoplasm] + pmet_r_0747 [Golgi] -> GDP [Golgi] + mannosylinositol phosphorylceramide A (C24) [Golgi]. MIPC synthase (No1), encoded by CSG2 [YBR036C] and CSH1 [YBR161W].
- mannosylinositol phosphorylceramide A (C24) [Golgi] -> 1.05641 mannosylinositol phosphorylceramide backbone [Golgi] + 0.284483 C18:0 chain [cytoplasm] + 0.368644 C24:0 chain [cytoplasm]. mannosylinositol phosphorylceramide A (C24) [Golgi] SLIME rxn, no gene assigned.
- mannosylinositol phosphorylceramide A (C24) [Golgi] -> mannosylinositol phosphorylceramide A (C24) [endoplasmic reticulum]. MIPC transport, no gene assigned.
- mannosylinositol phosphorylceramide A (C24) [endoplasmic reticulum] -> mannosylinositol phosphorylceramide A (C24) [Golgi]. MIPC transport (reversible), no gene assigned.
- mannosylinositol phosphorylceramide A (C24) [Golgi] + 1-phosphatidyl-1D-myo-inositol (1-16:0, 2-16:1) [Golgi membrane] + 2.8144e-07 holo_prot_P38954 [cytoplasm] -> inositol phosphomannosylinositol phosphoceramide A (C24) [Golgi] + diglyceride (1-16:0, 2-16:1) [Golgi membrane]. inositolphosphotransferase (PI (1-16:0, 2-16:1) MIPC-A (C24)) (No1), encoded by IPT1 [YDR072C].
- inositol phosphomannosylinositol phosphoceramide A (C24) [Golgi] -> 1.29853 inositol phosphomannosylinositol phosphoceramide backbone [Golgi] + 0.284483 C18:0 chain [cytoplasm] + 0.368644 C24:0 chain [cytoplasm]. inositol phosphomannosylinositol phosphoceramide A (C24) [Golgi] SLIME rxn, no gene assigned.
- inositol phosphomannosylinositol phosphoceramide A (C24) [Golgi] -> inositol phosphomannosylinositol phosphoceramide A (C24) [endoplasmic reticulum]. M(IP)2C transport, no gene assigned.
- inositol phosphomannosylinositol phosphoceramide A (C24) [endoplasmic reticulum] -> inositol phosphomannosylinositol phosphoceramide A (C24) [Golgi]. M(IP)2C transport (reversible), no gene assigned.
- mannosylinositol phosphorylceramide A (C24) [Golgi] + 1-phosphatidyl-1D-myo-inositol (1-16:1, 2-16:1) [Golgi membrane] + 2.8144e-07 holo_prot_P38954 [cytoplasm] -> inositol phosphomannosylinositol phosphoceramide A (C24) [Golgi] + diglyceride (1-16:1, 2-16:1) [Golgi membrane]. inositolphosphotransferase (PI (1-16:1, 2-16:1) MIPC-A (C24)) (No1), encoded by IPT1 [YDR072C].
- mannosylinositol phosphorylceramide A (C24) [Golgi] + 1-phosphatidyl-1D-myo-inositol (1-18:0, 2-16:1) [Golgi membrane] + 2.8144e-07 holo_prot_P38954 [cytoplasm] -> inositol phosphomannosylinositol phosphoceramide A (C24) [Golgi] + diglyceride (1-18:0, 2-16:1) [Golgi membrane]. inositolphosphotransferase (PI (1-18:0, 2-16:1) MIPC-A (C24)) (No1), encoded by IPT1 [YDR072C].
- mannosylinositol phosphorylceramide A (C24) [Golgi] + 1-phosphatidyl-1D-myo-inositol (1-18:1, 2-16:1) [Golgi membrane] + 2.8144e-07 holo_prot_P38954 [cytoplasm] -> inositol phosphomannosylinositol phosphoceramide A (C24) [Golgi] + diglyceride (1-18:1, 2-16:1) [Golgi membrane]. inositolphosphotransferase (PI (1-18:1, 2-16:1) MIPC-A (C24)) (No1), encoded by IPT1 [YDR072C].
- mannosylinositol phosphorylceramide A (C24) [Golgi] + 1-phosphatidyl-1D-myo-inositol (1-16:0, 2-18:1) [Golgi membrane] + 2.8144e-07 holo_prot_P38954 [cytoplasm] -> inositol phosphomannosylinositol phosphoceramide A (C24) [Golgi] + diglyceride (1-16:0, 2-18:1) [Golgi membrane]. inositolphosphotransferase (PI (1-16:0, 2-18:1) MIPC-A (C24)) (No1), encoded by IPT1 [YDR072C].
- mannosylinositol phosphorylceramide A (C24) [Golgi] + 1-phosphatidyl-1D-myo-inositol (1-16:1, 2-18:1) [Golgi membrane] + 2.8144e-07 holo_prot_P38954 [cytoplasm] -> inositol phosphomannosylinositol phosphoceramide A (C24) [Golgi] + diglyceride (1-16:1, 2-18:1) [Golgi membrane]. inositolphosphotransferase (PI (1-16:1, 2-18:1) MIPC-A (C24)) (No1), encoded by IPT1 [YDR072C].
- mannosylinositol phosphorylceramide A (C24) [Golgi] + 1-phosphatidyl-1D-myo-inositol (1-18:0, 2-18:1) [Golgi membrane] + 2.8144e-07 holo_prot_P38954 [cytoplasm] -> inositol phosphomannosylinositol phosphoceramide A (C24) [Golgi] + diglyceride (1-18:0, 2-18:1) [Golgi membrane]. inositolphosphotransferase (PI (1-18:0, 2-18:1) MIPC-A (C24)) (No1), encoded by IPT1 [YDR072C].
- mannosylinositol phosphorylceramide A (C24) [Golgi] + 1-phosphatidyl-1D-myo-inositol (1-18:1, 2-18:1) [Golgi membrane] + 2.8144e-07 holo_prot_P38954 [cytoplasm] -> inositol phosphomannosylinositol phosphoceramide A (C24) [Golgi] + diglyceride (1-18:1, 2-18:1) [Golgi membrane]. inositolphosphotransferase (PI (1-18:1, 2-18:1) MIPC-A (C24)) (No1), encoded by IPT1 [YDR072C].
- 3.9179e-06 holo_prot_P33300 [cytoplasm] + 3.9179e-06 holo_prot_P35206 [cytoplasm] + pmet_r_0747 [Golgi] -> GDP [Golgi] + mannosylinositol phosphorylceramide A (C24) [Golgi]. MIPC synthase (No2), encoded by CSG2 [YBR036C] and SUR1 [YPL057C].
- GDP-alpha-D-mannose + inositol-P-ceramide A (C26) -> pmet_r_0748 in the Golgi. MIPC synthase (arm), encoded by (CSG2 [YBR036C] and CSH1 [YBR161W]) or (CSG2 [YBR036C] and SUR1 [YPL057C]).
- 0.0029869 holo_prot_P35206 [cytoplasm] + 0.0029869 holo_prot_P38287 [cytoplasm] + pmet_r_0748 [Golgi] -> GDP [Golgi] + mannosylinositol phosphorylceramide A (C26) [Golgi]. MIPC synthase (No1), encoded by CSG2 [YBR036C] and CSH1 [YBR161W].
- mannosylinositol phosphorylceramide A (C26) [Golgi] -> 1.08446 mannosylinositol phosphorylceramide backbone [Golgi] + 0.284483 C18:0 chain [cytoplasm] + 0.396698 C26:0 chain [cytoplasm]. mannosylinositol phosphorylceramide A (C26) [Golgi] SLIME rxn, no gene assigned.
- mannosylinositol phosphorylceramide A (C26) [Golgi] -> mannosylinositol phosphorylceramide A (C26) [endoplasmic reticulum]. MIPC transport, no gene assigned.
- mannosylinositol phosphorylceramide A (C26) [endoplasmic reticulum] -> mannosylinositol phosphorylceramide A (C26) [Golgi]. MIPC transport (reversible), no gene assigned.
- mannosylinositol phosphorylceramide A (C26) [Golgi] + 1-phosphatidyl-1D-myo-inositol (1-16:0, 2-16:1) [Golgi membrane] + 2.8144e-07 holo_prot_P38954 [cytoplasm] -> inositol phosphomannosylinositol phosphoceramide A (C26) [Golgi] + diglyceride (1-16:0, 2-16:1) [Golgi membrane]. inositolphosphotransferase (PI (1-16:0, 2-16:1) MIPC-A (C26)) (No1), encoded by IPT1 [YDR072C].
- inositol phosphomannosylinositol phosphoceramide A (C26) [Golgi] -> 1.32658 inositol phosphomannosylinositol phosphoceramide backbone [Golgi] + 0.284483 C18:0 chain [cytoplasm] + 0.396698 C26:0 chain [cytoplasm]. inositol phosphomannosylinositol phosphoceramide A (C26) [Golgi] SLIME rxn, no gene assigned.
- inositol phosphomannosylinositol phosphoceramide A (C26) [Golgi] -> inositol phosphomannosylinositol phosphoceramide A (C26) [endoplasmic reticulum]. M(IP)2C transport, no gene assigned.
- inositol phosphomannosylinositol phosphoceramide A (C26) [endoplasmic reticulum] -> inositol phosphomannosylinositol phosphoceramide A (C26) [Golgi]. M(IP)2C transport (reversible), no gene assigned.
- mannosylinositol phosphorylceramide A (C26) [Golgi] + 1-phosphatidyl-1D-myo-inositol (1-16:1, 2-16:1) [Golgi membrane] + 2.8144e-07 holo_prot_P38954 [cytoplasm] -> inositol phosphomannosylinositol phosphoceramide A (C26) [Golgi] + diglyceride (1-16:1, 2-16:1) [Golgi membrane]. inositolphosphotransferase (PI (1-16:1, 2-16:1) MIPC-A (C26)) (No1), encoded by IPT1 [YDR072C].
- mannosylinositol phosphorylceramide A (C26) [Golgi] + 1-phosphatidyl-1D-myo-inositol (1-18:0, 2-16:1) [Golgi membrane] + 2.8144e-07 holo_prot_P38954 [cytoplasm] -> inositol phosphomannosylinositol phosphoceramide A (C26) [Golgi] + diglyceride (1-18:0, 2-16:1) [Golgi membrane]. inositolphosphotransferase (PI (1-18:0, 2-16:1) MIPC-A (C26)) (No1), encoded by IPT1 [YDR072C].
- mannosylinositol phosphorylceramide A (C26) [Golgi] + 1-phosphatidyl-1D-myo-inositol (1-18:1, 2-16:1) [Golgi membrane] + 2.8144e-07 holo_prot_P38954 [cytoplasm] -> inositol phosphomannosylinositol phosphoceramide A (C26) [Golgi] + diglyceride (1-18:1, 2-16:1) [Golgi membrane]. inositolphosphotransferase (PI (1-18:1, 2-16:1) MIPC-A (C26)) (No1), encoded by IPT1 [YDR072C].
- mannosylinositol phosphorylceramide A (C26) [Golgi] + 1-phosphatidyl-1D-myo-inositol (1-16:0, 2-18:1) [Golgi membrane] + 2.8144e-07 holo_prot_P38954 [cytoplasm] -> inositol phosphomannosylinositol phosphoceramide A (C26) [Golgi] + diglyceride (1-16:0, 2-18:1) [Golgi membrane]. inositolphosphotransferase (PI (1-16:0, 2-18:1) MIPC-A (C26)) (No1), encoded by IPT1 [YDR072C].
- mannosylinositol phosphorylceramide A (C26) [Golgi] + 1-phosphatidyl-1D-myo-inositol (1-16:1, 2-18:1) [Golgi membrane] + 2.8144e-07 holo_prot_P38954 [cytoplasm] -> inositol phosphomannosylinositol phosphoceramide A (C26) [Golgi] + diglyceride (1-16:1, 2-18:1) [Golgi membrane]. inositolphosphotransferase (PI (1-16:1, 2-18:1) MIPC-A (C26)) (No1), encoded by IPT1 [YDR072C].
- mannosylinositol phosphorylceramide A (C26) [Golgi] + 1-phosphatidyl-1D-myo-inositol (1-18:0, 2-18:1) [Golgi membrane] + 2.8144e-07 holo_prot_P38954 [cytoplasm] -> inositol phosphomannosylinositol phosphoceramide A (C26) [Golgi] + diglyceride (1-18:0, 2-18:1) [Golgi membrane]. inositolphosphotransferase (PI (1-18:0, 2-18:1) MIPC-A (C26)) (No1), encoded by IPT1 [YDR072C].
- mannosylinositol phosphorylceramide A (C26) [Golgi] + 1-phosphatidyl-1D-myo-inositol (1-18:1, 2-18:1) [Golgi membrane] + 2.8144e-07 holo_prot_P38954 [cytoplasm] -> inositol phosphomannosylinositol phosphoceramide A (C26) [Golgi] + diglyceride (1-18:1, 2-18:1) [Golgi membrane]. inositolphosphotransferase (PI (1-18:1, 2-18:1) MIPC-A (C26)) (No1), encoded by IPT1 [YDR072C].